Glycerophospholipid metabolism in unclassified Muribaculaceae (metagenomic species pangenome msp_0511)
Subsystem of Gut microbiome atlas model msp_0511, a genome-scale metabolic model of unclassified Muribaculaceae (metagenomic species pangenome msp_0511). It holds 8 reactions.
The model file names no subsystems; reactions are grouped by the subsystem or pathway that their identifiers have in BiGG, VMH, KEGG or MetaCyc, so a group may be only a fragment of its pathway.

- H2O + Glycerophosphocholine → Glycerol-3-phosphate + Choline in the cytosol. sn-Glycero-3-phosphocholine glycerophosphohydrolase (EC 3.1.4.2, 3.1.4.46), no gene assigned.
- FAD + Glycerol-3-phosphate ⇌ Glycerone-phosphate + FADH2 in the cytosol. sn-Glycerol-3-phosphate:(acceptor) 2-oxidoreductase (EC 1.1.99.5), no gene assigned.
- NADPH + H+ + Glycerone-phosphate → NADP + Glycerol-3-phosphate in the cytosol. sn-Glycerol-3-phosphate:NADP+ 2-oxidoreductase (EC 1.1.1.261, 1.1.1.94), no gene assigned.
- H2O + Glycerophosphoethanolamine → Glycerol-3-phosphate + Aminoethanol in the cytosol. sn-Glycero-3-phosphoethanolamine glycerophosphohydrolase (EC 3.1.4.2, 3.1.4.46), no gene assigned.
- CTP + 1,2-diacyl-sn-glycerol 3-phosphate ⇌ PPi + CDP-diacylglycerol in the cytosol. CTP:phosphatidate cytidyltransferase (EC 2.7.7.41), no gene assigned.
- H+ + ps_BS → CO2 + Phosphatidylethanolamine in the cytosol. Phsophatidyl-L-serine carboxy-lyase (EC 4.1.1.65), no gene assigned.
- H2O + Phosphatidylethanolamine → Carboxylic acid + H+ + L-1-Lysophosphatidylethanolamine in the cytosol. Phosphatidylethanolamine 1-acylhydrolase (EC 3.1.1.32), no gene assigned.
- 2 Phosphatidylglycerol ⇌ Glycerol + Cardiolipin in the cytosol. cardiolipin synthase (EC 2.7.8.-), no gene assigned.